EMBL GEMs Chloroherpeton thalassium ATCC 35110: Tyrosine, Tryptophan, and Phenylalanine Metabolism
Organism: Chloroherpeton thalassium ATCC 35110
20 reactions and 21 genes.
The model file names no subsystems; reactions are grouped by the subsystem or pathway that their identifiers have in BiGG, VMH, KEGG or MetaCyc, so a group may be only a fragment of its pathway.

1. 3-deoxy-D-arabino-heptulosonate 7-phosphate synthetase, EC 2.5.1.54
   D-Erythrose 4-phosphate + H2O + Phosphoenolpyruvate -> 2-Dehydro-3-deoxy-D-arabino-heptonate 7-phosphate + Phosphate  (cytosol)
   Genes: WP_012498870.1 or WP_012500595.1

2. 3-dehydroquinate synthase, EC 4.2.3.4
   2-Dehydro-3-deoxy-D-arabino-heptonate 7-phosphate -> 3-Dehydroquinate + Phosphate  (cytosol)
   Genes: WP_012498725.1

3. 3-dehydroquinate dehydratase, irreversible, EC 4.2.1.10
   3-Dehydroquinate -> 3-Dehydroshikimate + H2O  (cytosol)
   Genes: WP_012498741.1

4. Shikimate dehydrogenase, EC 1.1.1.282
   3-Dehydroshikimate + H+ + Nicotinamide adenine dinucleotide phosphate - reduced <-> Nicotinamide adenine dinucleotide phosphate + Shikimate  (cytosol)
   Genes: WP_012500151.1

5. Shikimate kinase, EC 2.7.1.71
   ATP + Shikimate -> ADP + H+ + Shikimate 5-phosphate  (cytosol)
   Genes: WP_012498726.1

6. 3-phosphoshikimate 1-carboxyvinyltransferase, EC 2.5.1.19
   Phosphoenolpyruvate + Shikimate 5-phosphate <-> 5-O-(1-Carboxyvinyl)-3-phosphoshikimate + Phosphate  (cytosol)
   Genes: WP_012499904.1

7. Chorismate synthase, EC 4.2.3.5
   5-O-(1-Carboxyvinyl)-3-phosphoshikimate -> Chorismate + Phosphate  (cytosol)
   Genes: WP_012500832.1

8. Anthranilate synthase, EC 4.1.3.27
   Chorismate + L-Glutamine -> Anthranilate + L-Glutamate + H+ + Pyruvate  (cytosol)
   Genes: WP_012500412.1 or (WP_012500412.1 and WP_012500590.1)

9. Anthranilate phosphoribosyltransferase, EC 2.4.2.18
   Anthranilate + 5-Phospho-alpha-D-ribose 1-diphosphate -> Diphosphate + N-(5-Phospho-D-ribosyl)anthranilate  (cytosol)
   Genes: WP_012500412.1 or WP_012500570.1

10. Phosphoribosylanthranilate isomerase (irreversible), EC 5.3.1.24
   N-(5-Phospho-D-ribosyl)anthranilate -> 1-(2-Carboxyphenylamino)-1-deoxy-D-ribulose 5-phosphate  (cytosol)
   Genes: WP_049756587.1

11. Indole-3-glycerol-phosphate synthase, EC 4.1.1.48
   1-(2-Carboxyphenylamino)-1-deoxy-D-ribulose 5-phosphate + H+ -> C'-(3-Indolyl)-glycerol 3-phosphate + CO2 + H2O  (cytosol)
   Genes: WP_012499913.1

12. Tryptophan synthase (indoleglycerol phosphate), EC 4.2.1.20
   C'-(3-Indolyl)-glycerol 3-phosphate + L-Serine -> Glyceraldehyde 3-phosphate + H2O + L-Tryptophan  (cytosol)
   Genes: WP_012501056.1

13. Tryptophan synthase (indoleglycerol phosphate), EC 4.2.1.20
   C'-(3-Indolyl)-glycerol 3-phosphate -> Glyceraldehyde 3-phosphate + Indole  (cytosol)

14. Tryptophan synthase (indole), EC 4.2.1.20
   Indole + L-Serine -> H2O + L-Tryptophan  (cytosol)
   Genes: WP_012499762.1

15. Phenylalanine transaminase, EC 2.6.1.9
   2-Oxoglutarate + L-Phenylalanine <-> L-Glutamate + Phenylpyruvate  (cytosol)
   Genes: WP_012498713.1 or WP_012498887.1 or WP_012499746.1

16. Tyrosine transaminase, EC 2.6.1.1, 2.6.1.5, 2.6.1.57
   2-Oxoglutarate + L-Tyrosine <-> 3-(4-Hydroxyphenyl)pyruvate + L-Glutamate  (cytosol)
   Genes: WP_012498713.1 or WP_012499746.1

17. Chorismate mutase, EC 5.4.99.5
   Chorismate -> Prephenate  (cytosol)
   Genes: WP_012499374.1

18. Prephenate dehydrogenase, EC 1.3.1.12
   Nicotinamide adenine dinucleotide + Prephenate -> 3-(4-Hydroxyphenyl)pyruvate + CO2 + Nicotinamide adenine dinucleotide - reduced  (cytosol)
   Genes: WP_012499678.1 or WP_012499904.1

19. Prephenate dehydratase, EC 4.2.1.91
   H+ + Prephenate -> CO2 + H2O + Phenylpyruvate  (cytosol)
   Genes: WP_012499374.1 or WP_012500326.1

20. Quinate dehydrogenase, EC 1.1.1.282
   Nicotinamide adenine dinucleotide + Quinate <-> 3-Dehydroquinate + 2 H+ + Nicotinamide adenine dinucleotide - reduced  (cytosol)
   Genes: WP_012500151.1